Aromatic amino acid biosynthesis in Candidatus Korarchaeum cryptofilum OPF8

Genome GCF_000019605.1 (Other_Archaea); 9 of 23 orthologous groups present.

- AroD, 3-dehydroquinate dehydratase (COG0710; EC 4.2.1.10): KCR_RS01300 (WP_052567961.1, 210 aa)
- AroE, Shikimate 5-dehydrogenase (COG0169; EC 1.1.1.25): KCR_RS05630 (WP_012309733.1, 291 aa)
- AroK2, Archaeal shikimate kinase (COG1685; EC 2.7.1.71): KCR_RS05625 (WP_148204027.1, 271 aa)
- AroA, 5-enolpyruvylshikimate-3-phosphate synthase (COG0128; EC 2.5.1.19): KCR_RS05415 (WP_012309691.1, 423 aa)
- AroC, Chorismate synthase (COG0082; EC 4.2.3.5): KCR_RS04920 (WP_012309595.1, 361 aa)
- PheA, Chorismate mutase (COG1605; EC 5.4.99.5): KCR_RS04925 (WP_052568277.1, 447 aa)
- PheA2, Prephenate dehydratase (COG0077; EC 4.2.1.51): KCR_RS05860 (WP_012309778.1, 271 aa)
- TyrA, Prephenate dehydrogenase (COG0287; EC 1.3.1.12): KCR_RS04930 (WP_012309597.1, 264 aa)
- TrpB2, Predicted alternative tryptophan synthase beta-subunit (paralog of TrpB) (COG1350; EC 4.2.1.20): KCR_RS06445 (WP_148204079.1, 424 aa)
Not found in this genome: AroGA (COG2876), AroG1 (COG0722), AroG2 (COG3200), AroB (COG0337), AroQ (COG0757), AroK (COG0703), AroH (COG4401), TrpE (COG0147), PabA (COG0512), TrpD (COG0547), TrpF (COG0135), TrpC (COG0134), TrpA (COG0159), TrpB (COG0133)
